# Phytohormone action > auxin > perception and signal transduction

Organism: Physcomitrium patens
Source: MapMan bin assignment (PLAZA 5.0)

Phytohormone action > auxin > perception and signal transduction > substrate adaptor of SCF ubiquitin ligase (TIR1/AFB) (5):
Pp3c24_9800 LOC112273127 LOC112275878 LOC112275914 Pp3c24_9814

Phytohormone action > auxin > perception and signal transduction > transcriptional repressor (IAA/AUX) (2):
LOC112276597 LOC112285764

Phytohormone action > auxin > perception and signal transduction > transcriptional co-repressor (TPL/TPR) (2):
- LOC112286580 (protein TOPLESS-RELATED PROTEIN 2)
- LOC112292372 (protein TOPLESS-RELATED PROTEIN 2)

Identifier: 11.2.2
Parent bin: Phytohormone action > auxin
Child terms with annotated genes: Phytohormone action > auxin > perception and signal transduction > substrate adaptor of SCF ubiquitin ligase (TIR1/AFB) (5); Phytohormone action > auxin > perception and signal transduction > transcriptional repressor (IAA/AUX) (2); Phytohormone action > auxin > perception and signal transduction > transcriptional co-repressor (TPL/TPR) (2)
